Streptomycin biosynthesis - Pseudomonas iranensis
KEGG pathway pie00521
Organism: Pseudomonas iranensis (Prokaryotes > Bacteria > other Gammaproteobacteria > Pseudomonas)
Derived from the reference map by orthology, which does not show that the pathway is active here.
Only part of this genome's gene assignments is listed here.
Class: Metabolism > Biosynthesis of other secondary metabolites

dTDP-L-Rha biosynthesis, Glc-1P => dTDP-L-Rha (module M00793, complete in this genome)
(1) D-Glucose 1-phosphate => dTDP-glucose. dTTP + D-Glucose 1-phosphate <=> Diphosphate + dTDP-glucose (R02328, EC 2.7.7.24). Catalysed by glucose-1-phosphate thymidylyltransferase: rfbA (HU724_020340).
(2) dTDP-glucose => dTDP-4-oxo-6-deoxy-D-glucose. dTDP-glucose <=> dTDP-4-oxo-6-deoxy-D-glucose + H2O (R06513, EC 4.2.1.46). Catalysed by dTDP-glucose 4,6-dehydratase: rfbB (HU724_020350).
(3) dTDP-4-oxo-6-deoxy-D-glucose <=> dTDP-4-dehydro-beta-L-rhamnose (R06514, EC 5.1.3.13). Catalysed by dTDP-4-dehydrorhamnose 3,5-epimerase: rfbC (HU724_002315), rfbC (HU724_008240).
(4) dTDP-4-dehydro-beta-L-rhamnose => dTDP-L-rhamnose. dTDP-L-rhamnose + NADP+ <=> dTDP-4-dehydro-beta-L-rhamnose + NADPH + H+ (R02777, EC 1.1.1.133). Catalysed by dTDP-4-dehydrorhamnose reductase: rfbD (HU724_020345), HU724_025105.

Further reactions
D-Glucose 1-phosphate <=> D-Glucose 6-phosphate (R08639, EC 5.4.2.2). Catalysed by phosphoglucomutase: pgm (HU724_015550); phosphomannomutase / phosphoglucomutase: HU724_000135.
1D-myo-Inositol 3-phosphate => myo-Inositol. 1D-myo-Inositol 3-phosphate + H2O <=> myo-Inositol + Orthophosphate (R01187, EC 3.1.3.25). Catalysed by myo-inositol-1(or 4)-monophosphatase: HU724_023005.
D-Glucose => D-Glucose 6-phosphate. ATP + D-Glucose <=> ADP + D-Glucose 6-phosphate (R00299, EC 2.7.1.2). Catalysed by glucokinase: HU724_021820.

Modules complete in this genome
dTDP-L-Rha biosynthesis, Glc-1P => dTDP-L-Rha (M00793)
